Organism: Canis lupus familiaris

Ligands in cell-cell communication lists:
1. MYOC (Myocilin): listed by ConnectomeDB2025; inferred from the human pair; PMID 19188438
2. WNT1: listed by ConnectomeDB2025; inferred from the human pair; PMID 24599775
3. WNT10A: listed by ConnectomeDB2025; inferred from the human pair; PMID 29844390
4. WNT11: listed by ConnectomeDB2025; inferred from the human pair; PMID 29717114
5. WNT3: listed by ConnectomeDB2025; inferred from the human pair; PMID 28733458
6. WNT3A: listed by ConnectomeDB2025; inferred from the human pair; PMID 24599775, 28733458
7. WNT7A: listed by ConnectomeDB2025; inferred from the human pair; PMID 18567805
8. WNT7B: listed by ConnectomeDB2025; inferred from the human pair; PMID 15923619, 29844390
9. WNT9A: listed by ConnectomeDB2025; inferred from the human pair; PMID 28733458
10. WNT9B: listed by ConnectomeDB2025; inferred from the human pair; PMID 28733458

Receptor: FZD10